Organism: Davidia involucrata
Source: MapMan bin assignment (PLAZA 5.0)

Genes assigned to this bin (1):
- Dinv15240

MapMan bin: Photosynthesis > photorespiration > aminotransferase activities > glutamate-glyoxylate transaminase
Identifier: 1.3.3.1
Parent bin: Photosynthesis > photorespiration > aminotransferase activities
